Gluconeogenesis in Thioploca ingrica

Genome GCA_000828835.1 (Gammaproteobacteria); 4 of 6 orthologous groups present.

- PpsA, Phosphoenolpyruvate synthase/pyruvate phosphate dikinase (COG0574; EC 2.7.9.1;EC 2.7.9.2): THII_2238 (BAP56535.1, 778 aa), THII_2622 (BAP56919.1, 924 aa)
  pyruvate + phosphate + ATP = phosphoenolpyruvate + AMP + diphosphate + H(+); pyruvate + ATP + H2O = phosphoenolpyruvate + AMP + phosphate + 2 H(+)
- PckA, Phosphoenolpyruvate carboxykinase, ATP-dependent (COG1866; EC 4.1.1.49): THII_0076 (BAP54373.1, 534 aa)
  oxaloacetate + ATP = phosphoenolpyruvate + ADP + CO2
- Fbp, Fructose-1,6-bisphosphatase (COG0158; EC 3.1.3.11): THII_0214 (BAP54511.1, 337 aa)
  beta-D-fructose 1,6-bisphosphate + H2O = beta-D-fructose 6-phosphate + phosphate
- SuhB, Archaeal fructose-1,6-bisphosphatase (COG0483; EC 3.1.3.11): THII_2118 (BAP56415.1, 265 aa)
  beta-D-fructose 1,6-bisphosphate + H2O = beta-D-fructose 6-phosphate + phosphate
Not found in this genome: PckG (COG1274), FbpC (COG3855)
